L-arginine biosynthesis in Vasconcelosia minhoensis LEGE 07310

Class: Amino-acid biosynthesis. Proteins placed by automatic annotation (unreviewed entries).

Sub-pathway: N(2)-acetyl-L-ornithine from L-glutamate
Step 1 of 4: amino-acid N-acetyltransferase (EC 2.3.1.1); glutamate N-acetyltransferase (EC 2.3.1.35). Genes: argJ (IQ241_17780, A0A8J7ARF8)
  L-glutamate + acetyl-CoA = N-acetyl-L-glutamate + CoA + H(+) [RHEA:24292]
  N(2)-acetyl-L-ornithine + L-glutamate = N-acetyl-L-glutamate + L-ornithine [RHEA:15349]
Step 2 of 4: acetylglutamate kinase (EC 2.7.2.8). Genes: argB (IQ241_24985, A0A8J7DE30)
  N-acetyl-L-glutamate + ATP = N-acetyl-L-glutamyl 5-phosphate + ADP [RHEA:14629]
Step 3 of 4: N-acetyl-gamma-glutamyl-phosphate reductase (EC 1.2.1.38). Genes: argC (IQ241_04165, A0A8J7A9I0)
  N-acetyl-L-glutamate 5-semialdehyde + phosphate + NADP(+) = N-acetyl-L-glutamyl 5-phosphate + NADPH + H(+) [RHEA:21588]
Step 4 of 4: acetylornithine transaminase (EC 2.6.1.11). Genes: argD (IQ241_22975, A0A8J7DPQ9)
  N(2)-acetyl-L-ornithine + 2-oxoglutarate = N-acetyl-L-glutamate 5-semialdehyde + L-glutamate [RHEA:18049]

Sub-pathway: carbamoyl phosphate from bicarbonate
Step 1 of 1: carbamoyl-phosphate synthase (glutamine-hydrolyzing) (EC 6.3.5.5). Genes: carA (IQ241_17800, A0A8J7DP52)
  hydrogencarbonate + L-glutamine + 2 ATP + H2O = carbamoyl phosphate + L-glutamate + 2 ADP + phosphate + 2 H(+) [RHEA:18633]
  L-glutamine + H2O = L-glutamate + NH4(+) [RHEA:15889]
Step 1 of 1: carbamoyl-phosphate synthase (glutamine-hydrolyzing) (EC 6.3.5.5); carbamoyl-phosphate synthase (ammonia) (EC 6.3.4.16). Genes: carB (IQ241_18850, A0A8J7ASC2)
  hydrogencarbonate + L-glutamine + 2 ATP + H2O = carbamoyl phosphate + L-glutamate + 2 ADP + phosphate + 2 H(+) [RHEA:18633]
  hydrogencarbonate + NH4(+) + 2 ATP = carbamoyl phosphate + 2 ADP + phosphate + 2 H(+) [RHEA:18029]

Sub-pathway: L-arginine from L-ornithine and carbamoyl phosphate
Step 2 of 3: argininosuccinate synthase (EC 6.3.4.5). Genes: argG (IQ241_03860, A0A8J7AVK8)
  L-citrulline + L-aspartate + ATP = 2-(N(omega)-L-arginino)succinate + AMP + diphosphate + H(+) [RHEA:10932]
Step 3 of 3: argininosuccinate lyase (EC 4.3.2.1). Genes: argH (IQ241_13945, A0A8J7DD52)
  2-(N(omega)-L-arginino)succinate = fumarate + L-arginine [RHEA:24020]
